One subsystem of EMBL GEMs Alteromonas macleodii ATCC 27126, a genome-scale metabolic model of Alteromonas macleodii ATCC 27126: 114 reactions and 44 genes.
The model file names no subsystems; reactions are grouped by the subsystem or pathway that their identifiers have in BiGG, VMH, KEGG or MetaCyc, so a group may be only a fragment of its pathway.

- Acetoacetyl-ACP + H+ + NADPH <=> (3R)-3-Hydroxyacyl-[acyl-carrier protein] + NADP+ in the cytosol. 3-oxoacyl-[acyl-carrier-protein] reductase (n-C4:0) (EC 1.1.1.100), encoded by fabG [WP_014949214_1] or VYL93_RS01710 [WP_014949726_1] or VYL93_RS00490 [WP_014949966_1] or VYL93_RS19650 [WP_014950077_1].
- (3R)-3-Hydroxyacyl-[acyl-carrier protein] => But-2-enoyl-[acyl-carrier protein] + H2O in the cytosol. 3-hydroxyacyl-[acyl-carrier-protein] dehydratase (n-C4:0) (EC 4.2.1.58), encoded by fabZ [WP_014948562_1] or fabA [WP_014949559_1].
- But-2-enoyl-[acyl-carrier protein] + H+ + NADH => Butyryl-ACP (n-C4:0ACP) + NAD+ in the cytosol. Enoyl-[acyl-carrier-protein] reductase (NADH) (n-C4:0) (EC 2.3.1.-), no gene assigned.
- Butyryl-ACP (n-C4:0ACP) + H+ + Malonyl-[acyl-carrier protein] => 3-Oxohexanoyl-[acyl-carrier protein] + Acyl carrier protein + CO2 in the cytosol. 3-oxoacyl-[acyl-carrier-protein] synthase (n-C6:0) (EC 2.3.1.86), encoded by fabF [WP_014949215_1] or fabB [WP_014949953_1] or VYL93_RS17710 [WP_014950453_1].
- 3-Oxohexanoyl-[acyl-carrier protein] + H+ + NADPH <=> (R)-3-Hydroxyhexanoyl-[acyl-carrier protein] + NADP+ in the cytosol. 3-oxoacyl-[acyl-carrier-protein] reductase (n-C6:0) (EC 2.3.1.86), encoded by fabG [WP_014949214_1] or VYL93_RS01710 [WP_014949726_1] or VYL93_RS00490 [WP_014949966_1] or VYL93_RS19650 [WP_014950077_1].
- (R)-3-Hydroxyhexanoyl-[acyl-carrier protein] => H2O + Trans-Hex-2-enoyl-[acyl-carrier protein] in the cytosol. 3-hydroxyacyl-[acyl-carrier-protein] dehydratase (n-C6:0) (EC 4.2.1.59), encoded by fabZ [WP_014948562_1] or fabA [WP_014949559_1].
- H+ + NADH + Trans-Hex-2-enoyl-[acyl-carrier protein] => Hexanoyl-ACP (n-C6:0ACP) + NAD+ in the cytosol. Enoyl-[acyl-carrier-protein] reductase (NADH) (n-C6:0) (EC 2.3.1.-), no gene assigned.
- H+ + Hexanoyl-ACP (n-C6:0ACP) + Malonyl-[acyl-carrier protein] => 3-Oxooctanoyl-[acyl-carrier protein] + Acyl carrier protein + CO2 in the cytosol. 3-oxoacyl-[acyl-carrier-protein] synthase (n-C8:0) (EC 2.3.1.86), encoded by fabF [WP_014949215_1] or fabB [WP_014949953_1] or VYL93_RS17710 [WP_014950453_1].
- 3-Oxooctanoyl-[acyl-carrier protein] + H+ + NADPH <=> (R)-3-Hydroxyoctanoyl-[acyl-carrier protein] + NADP+ in the cytosol. 3-oxoacyl-[acyl-carrier-protein] reductase (n-C8:0) (EC 2.3.1.86), encoded by fabG [WP_014949214_1] or VYL93_RS01710 [WP_014949726_1] or VYL93_RS00490 [WP_014949966_1] or VYL93_RS19650 [WP_014950077_1].
- (R)-3-Hydroxyoctanoyl-[acyl-carrier protein] => H2O + Trans-Oct-2-enoyl-[acyl-carrier protein] in the cytosol. 3-hydroxyacyl-[acyl-carrier-protein] dehydratase (n-C8:0) (EC 4.2.1.59), encoded by fabZ [WP_014948562_1] or fabA [WP_014949559_1].
- H+ + NADPH + Trans-Oct-2-enoyl-[acyl-carrier protein] => NADP+ + Octanoyl-ACP (n-C8:0ACP) in the cytosol. Enoyl-[acyl-carrier-protein] reductase (NADPH) (n-C8:0) (EC 2.3.1.86), no gene assigned.
- H+ + Malonyl-[acyl-carrier protein] + Octanoyl-ACP (n-C8:0ACP) => 3-Oxodecanoyl-[acyl-carrier protein] + Acyl carrier protein + CO2 in the cytosol. 3-oxoacyl-[acyl-carrier-protein] synthase (n-C10:0) (EC 2.3.1.86), encoded by fabF [WP_014949215_1] or fabB [WP_014949953_1] or VYL93_RS17710 [WP_014950453_1].
- 3-Oxodecanoyl-[acyl-carrier protein] + H+ + NADPH <=> (R)-3-Hydroxydecanoyl-[acyl-carrier protein] + NADP+ in the cytosol. 3-oxoacyl-[acyl-carrier-protein] reductase (n-C10:0) (EC 2.3.1.86), encoded by fabG [WP_014949214_1] or VYL93_RS01710 [WP_014949726_1] or VYL93_RS00490 [WP_014949966_1] or VYL93_RS19650 [WP_014950077_1].
- (R)-3-Hydroxydecanoyl-[acyl-carrier protein] => H2O + Trans-Dec-2-enoyl-[acyl-carrier protein] in the cytosol. 3-hydroxyacyl-[acyl-carrier-protein] dehydratase (n-C10:0) (EC 4.2.1.59), encoded by fabZ [WP_014948562_1] or fabA [WP_014949559_1].
- Trans-Dec-2-enoyl-[acyl-carrier protein] <=> Cis-dec-3-enoyl-[acyl-carrier protein] (n-C10:1) in the cytosol. Trans-2-decenoyl-ACP isomerase, encoded by fabA [WP_014949559_1].
- Cis-dec-3-enoyl-[acyl-carrier protein] (n-C10:1) + H+ + Malonyl-[acyl-carrier protein] => 3-oxo-cis-dodec-5-enoyl-[acyl-carrier protein] + Acyl carrier protein + CO2 in the cytosol. 3-oxoacyl-[acyl-carrier-protein] synthase (n-C12:1) (EC 2.3.1.41), encoded by fabB [WP_014949953_1] or VYL93_RS17710 [WP_014950453_1].
- 3-oxo-cis-dodec-5-enoyl-[acyl-carrier protein] + H+ + NADPH => (R)-3-hydroxy-cis-dodec-5-enoyl-[acyl-carrier protein] + NADP+ in the cytosol. 3-oxoacyl-[acyl-carrier-protein] reductase (n-C12:1) (EC 1.1.1.100), encoded by fabG [WP_014949214_1] or VYL93_RS01710 [WP_014949726_1] or VYL93_RS00490 [WP_014949966_1] or VYL93_RS19650 [WP_014950077_1].
- (R)-3-hydroxy-cis-dodec-5-enoyl-[acyl-carrier protein] => H2O + Trans-3-cis-5-dodecenoyl-[acyl-carrier protein] in the cytosol. 3-hydroxyacyl-[acyl-carrier-protein] dehydratase (n-C12:1) (EC 4.2.1.61), encoded by fabZ [WP_014948562_1] or fabA [WP_014949559_1].
- H+ + NADH + Trans-3-cis-5-dodecenoyl-[acyl-carrier protein] => Cis-dodec-5-enoyl-[acyl-carrier protein] (n-C12:1) + NAD+ in the cytosol. Enoyl-[acyl-carrier-protein] reductase (NADH) (n-C12:1) (EC 1.3.1.9), no gene assigned.
- Cis-dodec-5-enoyl-[acyl-carrier protein] (n-C12:1) + H+ + Malonyl-[acyl-carrier protein] => 3-oxo-cis-myristol-7-eoyl-[acyl-carrier protein] + Acyl carrier protein + CO2 in the cytosol. 3-oxoacyl-[acyl-carrier-protein] synthase (n-C14:1) (EC 2.3.1.41), encoded by fabB [WP_014949953_1] or VYL93_RS17710 [WP_014950453_1].
- 3-oxo-cis-myristol-7-eoyl-[acyl-carrier protein] + H+ + NADPH => (R)-3-hydroxy-cis-myristol-7-eoyl-[acyl-carrier protein] + NADP+ in the cytosol. 3-oxoacyl-[acyl-carrier-protein] reductase (n-C14:1) (EC 1.1.1.100), encoded by fabG [WP_014949214_1] or VYL93_RS01710 [WP_014949726_1] or VYL93_RS00490 [WP_014949966_1] or VYL93_RS19650 [WP_014950077_1].
- (R)-3-hydroxy-cis-myristol-7-eoyl-[acyl-carrier protein] => H2O + Trans-3-cis-7-myristoleoyl-[acyl-carrier protein] in the cytosol. 3-hydroxyacyl-[acyl-carrier-protein] dehydratase (n-C14:1) (EC 4.2.1.61), encoded by fabZ [WP_014948562_1] or fabA [WP_014949559_1].
- H+ + NADH + Trans-3-cis-7-myristoleoyl-[acyl-carrier protein] => NAD+ + Cis-tetradec-7-enoyl-[acyl-carrier protein] (n-C14:1) in the cytosol. Enoyl-[acyl-carrier-protein] reductase (NADH) (n-C14:1) (EC 1.3.1.9), no gene assigned.
- H+ + Malonyl-[acyl-carrier protein] + Cis-tetradec-7-enoyl-[acyl-carrier protein] (n-C14:1) => 3-oxo-cis-palm-9-eoyl-[acyl-carrier protein] + Acyl carrier protein + CO2 in the cytosol. 3-oxoacyl-[acyl-carrier-protein] synthase (n-C16:1) (EC 2.3.1.41), encoded by fabB [WP_014949953_1] or VYL93_RS17710 [WP_014950453_1].
- 3-oxo-cis-palm-9-eoyl-[acyl-carrier protein] + H+ + NADPH => (R)-3-hydroxy-cis-palm-9-eoyl-[acyl-carrier protein] + NADP+ in the cytosol. 3-oxoacyl-[acyl-carrier-protein] reductase (n-C16:1) (EC 1.1.1.100), encoded by fabG [WP_014949214_1] or VYL93_RS01710 [WP_014949726_1] or VYL93_RS00490 [WP_014949966_1] or VYL93_RS19650 [WP_014950077_1].
- (R)-3-hydroxy-cis-palm-9-eoyl-[acyl-carrier protein] => H2O + Trans-3-cis-9-palmitoleoyl-[acyl-carrier protein] in the cytosol. 3-hydroxyacyl-[acyl-carrier-protein] dehydratase (n-C16:1) (EC 4.2.1.61), encoded by fabZ [WP_014948562_1] or fabA [WP_014949559_1].
- H+ + NADPH + Trans-3-cis-9-palmitoleoyl-[acyl-carrier protein] => Cis-hexadec-9-enoyl-[acyl-carrier protein] (n-C16:1) + NADP+ in the cytosol. Enoyl-[acyl-carrier-protein] reductase (NADPH) (n-C16:1) (EC 1.3.1.10), no gene assigned.
- H+ + Cis-hexadec-9-enoyl-[acyl-carrier protein] (n-C16:1) + Malonyl-[acyl-carrier protein] => 3-oxo-cis-vacc-11-enoyl-[acyl-carrier protein] + Acyl carrier protein + CO2 in the cytosol. 3-oxoacyl-[acyl-carrier-protein] synthase (n-C18:1) (EC 2.3.1.179), encoded by fabF [WP_014949215_1] or fabB [WP_014949953_1] or VYL93_RS17710 [WP_014950453_1].
- 3-oxo-cis-vacc-11-enoyl-[acyl-carrier protein] + H+ + NADPH => (R)-3-hydroxy-cis-vacc-11-enoyl-[acyl-carrier protein] + NADP+ in the cytosol. 3-oxoacyl-[acyl-carrier-protein] reductase (n-C18:1) (EC 1.1.1.100), encoded by fabG [WP_014949214_1] or VYL93_RS01710 [WP_014949726_1] or VYL93_RS00490 [WP_014949966_1] or VYL93_RS19650 [WP_014950077_1].
- (R)-3-hydroxy-cis-vacc-11-enoyl-[acyl-carrier protein] => H2O + Trans-3-cis-11-vacceoyl-[acyl-carrier protein] in the cytosol. 3-hydroxyacyl-[acyl-carrier-protein] dehydratase (n-C18:1) (EC 4.2.1.61), encoded by fabZ [WP_014948562_1] or fabA [WP_014949559_1].
- H+ + NADPH + Trans-3-cis-11-vacceoyl-[acyl-carrier protein] => NADP+ + Cis-octadec-11-enoyl-[acyl-carrier protein] (n-C18:1) in the cytosol. Enoyl-[acyl-carrier-protein] reductase (NADPH) (n-C18:1) (EC 1.3.1.10), no gene assigned.
- Acyl carrier protein + ATP + Tetradecanoate (n-C14:0) => AMP + Myristoyl-ACP (n-C14:0ACP) + Diphosphate in the cytosol. Acyl-[acyl-carrier-protein] synthetase (n-C14:0) (EC 6.2.1.20), no gene assigned.
- H+ + Malonyl-[acyl-carrier protein] + Myristoyl-ACP (n-C14:0ACP) => 3-Oxohexadecanoyl-[acyl-carrier protein] + Acyl carrier protein + CO2 in the cytosol. 3-oxoacyl-[acyl-carrier-protein] synthase (n-C16:0) (EC 2.3.1.86), encoded by fabF [WP_014949215_1] or fabB [WP_014949953_1] or VYL93_RS17710 [WP_014950453_1].
- 3-Oxohexadecanoyl-[acyl-carrier protein] + H+ + NADPH <=> R-3-hydroxypalmitoyl-[acyl-carrier protein] + NADP+ in the cytosol. 3-oxoacyl-[acyl-carrier-protein] reductase (n-C16:0) (EC 2.3.1.86), encoded by fabG [WP_014949214_1] or VYL93_RS01710 [WP_014949726_1] or VYL93_RS00490 [WP_014949966_1] or VYL93_RS19650 [WP_014950077_1].
- R-3-hydroxypalmitoyl-[acyl-carrier protein] => H2O + Trans-Hexadec-2-enoyl-[acyl-carrier protein] in the cytosol. 3-hydroxyacyl-[acyl-carrier-protein] dehydratase (n-C16:0) (EC 4.2.1.59), encoded by fabZ [WP_014948562_1] or fabA [WP_014949559_1].
- H+ + NADH + Trans-Hexadec-2-enoyl-[acyl-carrier protein] => NAD+ + Palmitoyl-ACP (n-C16:0ACP) in the cytosol. Enoyl-[acyl-carrier-protein] reductase (NADH) (n-C16:0) (EC 1.3.1.9), no gene assigned.
- H+ + Malonyl-[acyl-carrier protein] + Palmitoyl-ACP (n-C16:0ACP) => 3-Oxooctadecanoyl-[acyl-carrier protein] + Acyl carrier protein + CO2 in the cytosol. 3-oxoacyl-[acyl-carrier-protein] synthase (n-C18:0) (EC 2.3.1.41), encoded by fabF [WP_014949215_1] or fabB [WP_014949953_1] or VYL93_RS17710 [WP_014950453_1].
- 3-Oxooctadecanoyl-[acyl-carrier protein] + H+ + NADPH <=> (R)-3-Hydroxyoctadecanoyl-[acyl-carrier protein] + NADP+ in the cytosol. 3-oxoacyl-[acyl-carrier-protein] reductase (n-C18:0) (EC 1.1.1.100), encoded by fabG [WP_014949214_1] or VYL93_RS01710 [WP_014949726_1] or VYL93_RS00490 [WP_014949966_1] or VYL93_RS19650 [WP_014950077_1].
- (R)-3-Hydroxyoctadecanoyl-[acyl-carrier protein] => H2O + Trans-octadec-2-enoyl-[acyl-carrier protein] in the cytosol. 3-hydroxyacyl-[acyl-carrier-protein] dehydratase (n-C18:0) (EC 4.2.1.61), encoded by fabZ [WP_014948562_1] or fabA [WP_014949559_1].
- H+ + NADPH + Trans-octadec-2-enoyl-[acyl-carrier protein] => NADP+ + Octadecanoyl-ACP (n-C18:0ACP) in the cytosol. Enoyl-[acyl-carrier-protein] reductase (NADPH) (n-C18:0) (EC 1.3.1.10), no gene assigned.
- Acyl carrier protein + ATP + Tetradecenoate (n-C14:1) => AMP + Diphosphate + Cis-tetradec-7-enoyl-[acyl-carrier protein] (n-C14:1) in the cytosol. Acyl-[acyl-carrier-protein] synthetase  (n-C14:1) (EC 6.2.1.20), no gene assigned.
- H2O + Cis-tetradec-7-enoyl-[acyl-carrier protein] (n-C14:1) => Acyl carrier protein + H+ + Tetradecenoate (n-C14:1) in the cytosol. Fatty-acyl-ACP hydrolase (EC 3.1.2.14), encoded by VYL93_RS00635 [WP_014949938_1].
- Acyl carrier protein + ATP + Hexadecenoate (n-C16:1) => AMP + Cis-hexadec-9-enoyl-[acyl-carrier protein] (n-C16:1) + Diphosphate in the cytosol. Acyl-[acyl-carrier-protein] synthetase  (n-C16:1), no gene assigned.
- H2O + Cis-hexadec-9-enoyl-[acyl-carrier protein] (n-C16:1) => Acyl carrier protein + H+ + Hexadecenoate (n-C16:1) in the cytosol. Fatty-acyl-ACP hydrolase (EC 3.1.2.14), encoded by VYL93_RS00635 [WP_014949938_1].
- Acyl carrier protein + ATP + Octadecanoate (n-C18:0) => AMP + Octadecanoyl-ACP (n-C18:0ACP) + Diphosphate in the cytosol. Acyl-[acyl-carrier-protein] synthetase  (n-C18:0) (EC 6.2.1.20), no gene assigned.
- Acyl carrier protein + ATP + Decanoate (n-C10:0) => AMP + Decanoyl-ACP (n-C10:0ACP) + Diphosphate in the cytosol. Acyl-[acyl-carrier-protein] synthetase  (n-C10:0) (EC 6.2.1.20), no gene assigned.
- Decanoyl-ACP (n-C10:0ACP) + H+ + Malonyl-[acyl-carrier protein] => 3-Oxododecanoyl-[acyl-carrier protein] + Acyl carrier protein + CO2 in the cytosol. 3-oxoacyl-[acyl-carrier-protein] synthase (n-C12:0) (EC 2.3.1.86), encoded by fabF [WP_014949215_1] or fabB [WP_014949953_1] or VYL93_RS17710 [WP_014950453_1].
- 3-Oxododecanoyl-[acyl-carrier protein] + H+ + NADPH <=> (R)-3-Hydroxydodecanoyl-[acyl-carrier protein] + NADP+ in the cytosol. 3-oxoacyl-[acyl-carrier-protein] reductase (n-C12:0) (EC 2.3.1.86), encoded by fabG [WP_014949214_1] or VYL93_RS01710 [WP_014949726_1] or VYL93_RS00490 [WP_014949966_1] or VYL93_RS19650 [WP_014950077_1].
- (R)-3-Hydroxydodecanoyl-[acyl-carrier protein] => H2O + Trans-Dodec-2-enoyl-[acyl-carrier protein] in the cytosol. 3-hydroxyacyl-[acyl-carrier-protein] dehydratase (n-C12:0) (EC 4.2.1.59), encoded by fabZ [WP_014948562_1] or fabA [WP_014949559_1].
- H+ + NADPH + Trans-Dodec-2-enoyl-[acyl-carrier protein] => Dodecanoyl-ACP (n-C12:0ACP) + NADP+ in the cytosol. Enoyl-[acyl-carrier-protein] reductase (NADPH) (n-C12:0) (EC 2.3.1.86), no gene assigned.
- Dodecanoyl-ACP (n-C12:0ACP) + H+ + Malonyl-[acyl-carrier protein] => 3-Oxotetradecanoyl-[acyl-carrier protein] + Acyl carrier protein + CO2 in the cytosol. 3-oxoacyl-[acyl-carrier-protein] synthase (n-C14:0) (EC 2.3.1.86), encoded by fabF [WP_014949215_1] or fabB [WP_014949953_1] or VYL93_RS17710 [WP_014950453_1].
- 3-Oxotetradecanoyl-[acyl-carrier protein] + H+ + NADPH <=> (R)-3-Hydroxytetradecanoyl-[acyl-carrier protein] + NADP+ in the cytosol. 3-oxoacyl-[acyl-carrier-protein] reductase (n-C14:0) (EC 2.3.1.86), encoded by fabG [WP_014949214_1] or VYL93_RS01710 [WP_014949726_1] or VYL93_RS00490 [WP_014949966_1] or VYL93_RS19650 [WP_014950077_1].
- (R)-3-Hydroxytetradecanoyl-[acyl-carrier protein] => H2O + Trans-Tetradec-2-enoyl-[acyl-carrier protein] in the cytosol. 3-hydroxyacyl-[acyl-carrier-protein] dehydratase (n-C14:0) (EC 4.2.1.59), encoded by fabZ [WP_014948562_1] or fabA [WP_014949559_1].
- H+ + NADPH + Trans-Tetradec-2-enoyl-[acyl-carrier protein] => Myristoyl-ACP (n-C14:0ACP) + NADP+ in the cytosol. Enoyl-[acyl-carrier-protein] reductase (NADPH) (n-C14:0) (EC 2.3.1.86), no gene assigned.
- H2O + Myristoyl-ACP (n-C14:0ACP) => Acyl carrier protein + H+ + Tetradecanoate (n-C14:0) in the cytosol. Fatty-acyl-ACP hydrolase (EC 3.1.2.14), encoded by VYL93_RS00635 [WP_014949938_1].
- Acyl carrier protein + ATP + Octanoate (n-C8:0) => AMP + Octanoyl-ACP (n-C8:0ACP) + Diphosphate in the cytosol. Acyl-[acyl-carrier-protein] synthetase  (n-C8:0) (EC 6.2.1.), no gene assigned.
- H2O + Octanoyl-ACP (n-C8:0ACP) => Acyl carrier protein + H+ + Octanoate (n-C8:0) in the cytosol. Fatty-acyl-ACP hydrolase (EC 3.1.2.21), encoded by VYL93_RS00635 [WP_014949938_1].
- Dodecanoyl-ACP (n-C12:0ACP) + H2O => Acyl carrier protein + Dodecanoate (n-C12:0) + H+ in the cytosol. Fatty-acyl-ACP hydrolase (EC 3.1.2.21), encoded by VYL93_RS00635 [WP_014949938_1].
- Decanoyl-ACP (n-C10:0ACP) + H2O => Acyl carrier protein + Decanoate (n-C10:0) + H+ in the cytosol. Fatty-acyl-ACP hydrolase (EC 3.1.2.21), encoded by VYL93_RS00635 [WP_014949938_1].
- H2O + Palmitoyl-ACP (n-C16:0ACP) => Acyl carrier protein + H+ + Hexadecanoate (n-C16:0) in the cytosol. Fatty-acyl-ACP hydrolase (EC 3.1.2.14), encoded by VYL93_RS00635 [WP_014949938_1].
- 2 D-Alanine + ATP <=> ADP + D-Alanyl-D-alanine + H+ + Phosphate in the cytosol. D-alanine-D-alanine ligase (reversible) (EC 6.3.2.4), encoded by VYL93_RS17845 [WP_014950427_1].
- D-Alanyl-D-alanine + ATP + UDP-N-acetylmuramoyl-L-alanyl-D-gamma-glutamyl-meso-2,6-diaminopimelate => ADP + H+ + Phosphate + UDP-N-acetylmuramoyl-L-alanyl-D-glutamyl-meso-2,6-diaminopimeloyl-D-alanyl-D-alanine in the cytosol. UDP-N-acetylmuramoyl-L-alanyl-D-glutamyl-meso-2,6-diaminopimeloyl-D-alanyl-D-alanine synthetase (EC 6.3.2.10), encoded by VYL93_RS17815 [WP_014950433_1].
- Undecaprenyl phosphate + UDP-N-acetylmuramoyl-L-alanyl-D-glutamyl-meso-2,6-diaminopimeloyl-D-alanyl-D-alanine => Undecaprenyl-diphospho-N-acetylmuramoyl-L-alanyl-D-glutamyl-meso-2,6-diaminopimeloyl-D-alanyl-D-alanine + UMP in the cytosol. Phospho-N-acetylmuramoyl-pentapeptide-transferase (meso-2,6-diaminopimelate) (EC 2.7.8.13), encoded by mraY [WP_014950432_1].
- UDP-N-acetyl-D-glucosamine + Undecaprenyl-diphospho-N-acetylmuramoyl-L-alanyl-D-glutamyl-meso-2,6-diaminopimeloyl-D-alanyl-D-alanine => H+ + Undecaprenyl-diphospho-N-acetylmuramoyl-(N-acetylglucosamine)-L-ala-D-glu-meso-2,6-diaminopimeloyl-D-ala-D-ala + UDP in the cytosol. UDP-N-acetylglucosamine-N-acetylmuramyl-(pentapeptide)pyrophosphoryl-undecaprenol N-acetylglucosamine transferase (EC 2.4.1.227), encoded by murG [WP_014950429_1].
- Ethanolamine => Acetaldehyde + Ammonium in the cytosol. Ethanolamine ammonia-lyase (EC 4.3.1.7), no gene assigned.
- ATP [cytosol] + CoA [cytosol] + Decanoate (n-C10:0) [periplasm] + H+ [periplasm] => AMP [cytosol] + Decanoyl-CoA (n-C10:0CoA) [cytosol] + H+ [cytosol] + Diphosphate [cytosol]. Fatty-acid-CoA ligase (decanoate transport via vectoral Co-A coupling), encoded by VYL93_RS09210 [WP_014948293_1] or VYL93_RS16335 [WP_014949497_1] or fadD [WP_014950005_1].
- Decanoyl-CoA (n-C10:0CoA) + H2O => CoA + Decanoate (n-C10:0) + H+ in the cytosol. Fatty-acid-CoA thioesterase (decanoate) (EC 3.1.2.2), encoded by tesB [WP_014949536_1].
- ATP [cytosol] + CoA [cytosol] + Dodecanoate (n-C12:0) [periplasm] + H+ [periplasm] => AMP [cytosol] + Dodecanoyl-CoA (n-C12:0CoA) [cytosol] + H+ [cytosol] + Diphosphate [cytosol]. Fatty-acid-CoA ligase (dodecanoate transport via vectoral Co-A coupling), encoded by VYL93_RS09210 [WP_014948293_1] or VYL93_RS16335 [WP_014949497_1] or fadD [WP_014950005_1].
- Dodecanoyl-CoA (n-C12:0CoA) + H2O => CoA + Dodecanoate (n-C12:0) + H+ in the cytosol. Fatty-acid-CoA thioesterase (dodecanoate) (EC 3.1.2.2), encoded by tesB [WP_014949536_1].
- ATP [cytosol] + CoA [cytosol] + H+ [periplasm] + Tetradecanoate (n-C14:0) [periplasm] => AMP [cytosol] + H+ [cytosol] + Diphosphate [cytosol] + Tetradecanoyl-CoA (n-C14:0CoA) [cytosol]. Fatty-acid-CoA ligase (tetradecanoate transport via vectoral Co-A coupling), encoded by VYL93_RS09210 [WP_014948293_1] or VYL93_RS16335 [WP_014949497_1] or fadD [WP_014950005_1].
- H2O + Tetradecanoyl-CoA (n-C14:0CoA) => CoA + H+ + Tetradecanoate (n-C14:0) in the cytosol. Fatty-acid-CoA thioesterase (tetradecanoate) (EC 3.1.2.2), encoded by VYL93_RS05435 [WP_014949004_1] or tesB [WP_014949536_1].
- ATP [cytosol] + CoA [cytosol] + H+ [periplasm] + Tetradecenoate (n-C14:1) [periplasm] => AMP [cytosol] + H+ [cytosol] + Diphosphate [cytosol] + Tetradecenoyl-CoA (n-C14:1CoA) [cytosol]. Fatty-acid-CoA ligase (tetradecenoate transport via vectoral Co-A coupling), encoded by VYL93_RS16335 [WP_014949497_1] or fadD [WP_014950005_1].
- H2O + Tetradecenoyl-CoA (n-C14:1CoA) => CoA + H+ + Tetradecenoate (n-C14:1) in the cytosol. Fatty-acid-CoA thioesterase (tetradecenoate), encoded by tesB [WP_014949536_1].
- ATP [cytosol] + CoA [cytosol] + H+ [periplasm] + Hexadecanoate (n-C16:0) [periplasm] => AMP [cytosol] + H+ [cytosol] + Palmitoyl-CoA (n-C16:0CoA) [cytosol] + Diphosphate [cytosol]. Fatty-acid-CoA ligase (hexadecanoate transport via vectoral Co-A coupling), encoded by VYL93_RS09210 [WP_014948293_1] or VYL93_RS16335 [WP_014949497_1] or fadD [WP_014950005_1].
- H2O + Palmitoyl-CoA (n-C16:0CoA) => CoA + H+ + Hexadecanoate (n-C16:0) in the cytosol. Fatty-acid-CoA thioesterase (hexadecanoate) (EC 3.1.2.22), encoded by VYL93_RS05435 [WP_014949004_1] or tesB [WP_014949536_1].
- ATP [cytosol] + CoA [cytosol] + H+ [periplasm] + Hexadecenoate (n-C16:1) [periplasm] => AMP [cytosol] + H+ [cytosol] + Hexadecenoyl-CoA (n-C16:1CoA) [cytosol] + Diphosphate [cytosol]. Fatty-acid-CoA ligase (hexadecenoate transport via vectoral Co-A coupling), encoded by VYL93_RS16335 [WP_014949497_1] or fadD [WP_014950005_1].
- H2O + Hexadecenoyl-CoA (n-C16:1CoA) => CoA + H+ + Hexadecenoate (n-C16:1) in the cytosol. Fatty-acid-CoA thioesterase (hexadecenoate), encoded by VYL93_RS05435 [WP_014949004_1] or tesB [WP_014949536_1].
- ATP [cytosol] + CoA [cytosol] + H+ [periplasm] + Octadecanoate (n-C18:0) [periplasm] => AMP [cytosol] + H+ [cytosol] + Diphosphate [cytosol] + Stearoyl-CoA (n-C18:0CoA) [cytosol]. Fatty-acid-CoA ligase (octadecanoate transport via vectoral Co-A coupling), encoded by VYL93_RS16335 [WP_014949497_1] or fadD [WP_014950005_1].
- H2O + Stearoyl-CoA (n-C18:0CoA) => CoA + H+ + Octadecanoate (n-C18:0) in the cytosol. Fatty-acid-CoA thioesterase (octadecanoate) (EC 3.1.2.2), encoded by tesB [WP_014949536_1].
- ATP [cytosol] + CoA [cytosol] + H+ [periplasm] + Octadecenoate (n-C18:1) [periplasm] => AMP [cytosol] + H+ [cytosol] + Octadecenoyl-CoA (n-C18:1CoA) [cytosol] + Diphosphate [cytosol]. Fatty-acid-CoA ligase (octadecenoate transport via vectoral Co-A coupling), encoded by VYL93_RS16335 [WP_014949497_1] or fadD [WP_014950005_1].
- H2O + Octadecenoyl-CoA (n-C18:1CoA) => CoA + H+ + Octadecenoate (n-C18:1) in the cytosol. Fatty-acid-CoA thioesterase (octadecenoate), encoded by tesB [WP_014949536_1].
- ATP [cytosol] + CoA [cytosol] + H+ [periplasm] + Hexanoate (n-C6:0) [periplasm] => AMP [cytosol] + H+ [cytosol] + Hexanoyl-CoA (n-C6:0CoA) [cytosol] + Diphosphate [cytosol]. Fatty-acid-CoA ligase (hexanoate transport via vectoral Co-A coupling), encoded by VYL93_RS09210 [WP_014948293_1] or VYL93_RS16335 [WP_014949497_1] or fadD [WP_014950005_1].
- H2O + Hexanoyl-CoA (n-C6:0CoA) => CoA + H+ + Hexanoate (n-C6:0) in the cytosol. Fatty-acid-CoA thioesterase (hexanoate), encoded by tesB [WP_014949536_1].
- ATP [cytosol] + CoA [cytosol] + H+ [periplasm] + Octanoate (n-C8:0) [periplasm] => AMP [cytosol] + H+ [cytosol] + Octanoyl-CoA (n-C8:0CoA) [cytosol] + Diphosphate [cytosol]. Fatty-acid-CoA ligase (octanoate transport via vectoral Co-A coupling), encoded by VYL93_RS09210 [WP_014948293_1] or VYL93_RS16335 [WP_014949497_1] or fadD [WP_014950005_1].
- H2O + Octanoyl-CoA (n-C8:0CoA) => CoA + H+ + Octanoate (n-C8:0) in the cytosol. Fatty-acid-CoA thioesterase (octanoate), encoded by tesB [WP_014949536_1].
- Acetyl-CoA + D-Glucosamine 1-phosphate => N-Acetyl-D-glucosamine 1-phosphate + CoA + H+ in the cytosol. Glucosamine-1-phosphate N-acetyltransferase (EC 2.3.1.157), encoded by glmU [WP_014951237_1].
- N-Acetyl-D-glucosamine 1-phosphate + H+ + UTP => Diphosphate + UDP-N-acetyl-D-glucosamine in the cytosol. UDP-N-acetylglucosamine diphosphorylase (EC 2.7.7.23), encoded by glmU [WP_014951237_1].
- Phosphoenolpyruvate + UDP-N-acetyl-D-glucosamine => Phosphate + UDP-N-acetyl-3-O-(1-carboxyvinyl)-D-glucosamine in the cytosol. UDP-N-acetylglucosamine 1-carboxyvinyltransferase (EC 2.5.1.7), encoded by murA [WP_014948355_1].
- H+ + NADPH + UDP-N-acetyl-3-O-(1-carboxyvinyl)-D-glucosamine => NADP+ + UDP-N-acetylmuramate in the cytosol. UDP-N-acetylenolpyruvoylglucosamine reductase (EC 1.3.1.98), encoded by murB [WP_014950847_1].
- L-Alanine + ATP + UDP-N-acetylmuramate => ADP + H+ + Phosphate + UDP-N-acetylmuramoyl-L-alanine in the cytosol. UDP-N-acetylmuramoyl-L-alanine synthetase (EC 6.3.2.8), encoded by murC [WP_014950428_1].
- ATP + D-Glutamate + UDP-N-acetylmuramoyl-L-alanine => ADP + H+ + Phosphate + UDP-N-acetylmuramoyl-L-alanyl-D-glutamate in the cytosol. UDP-N-acetylmuramoyl-L-alanyl-D-glutamate synthetase (EC 6.3.2.9), encoded by murD [WP_014950431_1].
- Meso-2,6-Diaminoheptanedioate + ATP + UDP-N-acetylmuramoyl-L-alanyl-D-glutamate => ADP + H+ + Phosphate + UDP-N-acetylmuramoyl-L-alanyl-D-gamma-glutamyl-meso-2,6-diaminopimelate in the cytosol. UDP-N-acetylmuramoyl-L-alanyl-D-glutamyl-meso-2,6-diaminopimelate synthetase (EC 6.3.2.13), encoded by VYL93_RS17810 [WP_014950434_1].
- CTP + D-Glucose 1-phosphate + H+ <=> Diphosphate + CDP-glucose in the cytosol. Alpha-D-glucose cytidylyltransferase (EC 2.7.7.33), no gene assigned.
- CDP-glucose => H2O + CDP-4-dehydro-6-deoxy-D-glucose in the cytosol. CDP glucose 4 6 dehydratase (EC 4.2.1.45), no gene assigned.
- H+ + NADH + CDP-4-dehydro-6-deoxy-D-glucose => H2O + NAD+ + CDP-4-dehydro-3-6-dideoxy-D-glucose in the cytosol. CDP 4 dehydro 6 deoxyglucose reductase, no gene assigned.
- H+ + NADH + CDP-4-dehydro-3-6-dideoxy-D-glucose => NAD+ + CDP-abequose in the cytosol. CDP abequose synthase, no gene assigned.
- DTTP + D-Glucose 1-phosphate + H+ => DTDPglucose + Diphosphate in the cytosol. Glucose-1-phosphate thymidylyltransferase (EC 2.7.7.24), encoded by rfbA [WP_014950860_1].
- DTDPglucose => DTDP-4-dehydro-6-deoxy-D-glucose + H2O in the cytosol. DTDPglucose 4,6-dehydratase (EC 4.2.1.46), encoded by pseB [WP_014948618_1] or rfbB [WP_014950857_1].
- DTDP-4-dehydro-6-deoxy-D-glucose => DTDP-4-dehydro-6-deoxy-L-mannose in the cytosol. DTDP-4-dehydrorhamnose 3,5-epimerase (EC 5.1.3.13), encoded by rfbC [WP_014950859_1].
- DTDP-4-dehydro-6-deoxy-L-mannose + H+ + NADPH => DTDP-L-rhamnose + NADP+ in the cytosol. DTDP-4-dehydrorhamnose reductase (EC 1.1.1.133), encoded by rfbD [WP_014950858_1].
- D-Glucose 1-phosphate + H+ + UTP => Diphosphate + UDPglucose in the cytosol. UTP-glucose-1-phosphate uridylyltransferase (irreversible) (EC 2.7.7.9), encoded by galU [WP_014948532_1].
- H2O + 2 NAD+ + UDPglucose => 3 H+ + 2 NADH + UDP-D-glucuronate in the cytosol. UDPglucose 6-dehydrogenase (EC 1.1.1.22), encoded by VYL93_RS15525 [WP_014950856_1].
- D-Fructose 6-phosphate + L-Glutamine => D-Glucosamine 6-phosphate + L-Glutamate in the cytosol. Glutamine-fructose-6-phosphate transaminase (EC 2.6.1.16), encoded by nagB-II [WP_014950364_1] or glmS [WP_014951234_1].
- D-Glucosamine 1-phosphate <=> D-Glucosamine 6-phosphate in the cytosol. Phosphoglucosamine mutase (EC 5.4.2.10), encoded by pgm [WP_014949035_1] or glmM [WP_014949367_1].
- GDP + H+ + D-Mannose 1-phosphate => GDP-D-mannose + Phosphate in the cytosol. Mannose-1-phosphate guanylyltransferase (GDP) (EC 2.7.7.22), encoded by VYL93_RS04880 [WP_014949100_1] or VYL93_RS15295 [WP_014950903_1].
- GDP-D-mannose + H2O => GDP + H+ + D-Mannose in the cytosol. GDP-mannose mannosyl hydrolase, encoded by VYL93_RS15480 [WP_041693573_1].
- H2O + 1D-myo-Inositol 1-phosphate => Myo-Inositol + Phosphate in the cytosol. Myo-inositol 1-phosphatase (EC 3.1.3.25), encoded by suhB [WP_014950183_1].
- Acetyl-CoA + Undecaprenyl diphosphate galactose-rhamnose-mannose-abequose => CoA + Undecaprenyl diphosphate galactose-rhamnose-mannose-abequose-acetyl in the cytosol. O-antigen Acetyl-Transferase, no gene assigned.
- H2O + 0.02 Phosphatidylglycerol (Ecoli) => H+ + 0.36 Hexadecanoate (n-C16:0) + 0.07 Hexadecenoate (n-C16:1) + 0.5 Octadecenoate (n-C18:1) + 0.02 Tetradecanoate (n-C14:0) + 0.05 Tetradecenoate (n-C14:1) + 0.02 Acyl-glycerophosphoglycerol (E.coli) in the cytosol. Phospholipase A (phosphatidylglycerol), encoded by VYL93_RS19210 [WP_014950154_1].
- H2O + 0.02 Acyl-glycerophosphoglycerol (E.coli) => Glycerophosphoglycerol + H+ + 0.36 Hexadecanoate (n-C16:0) + 0.07 Hexadecenoate (n-C16:1) + 0.5 Octadecenoate (n-C18:1) + 0.02 Tetradecanoate (n-C14:0) + 0.05 Tetradecenoate (n-C14:1) in the cytosol. Lysophospholipase L (acyl-glycerophosphoglycerol), encoded by VYL93_RS10410 [WP_014948061_1].
- H2O + 0.02 Phosphatidylethanolamine (ecoli) => H+ + 0.36 Hexadecanoate (n-C16:0) + 0.07 Hexadecenoate (n-C16:1) + 0.5 Octadecenoate (n-C18:1) + 0.02 Tetradecanoate (n-C14:0) + 0.05 Tetradecenoate (n-C14:1) + 0.02 Acyl-glycerophosphoethanolamine (E.coli) in the cytosol. Phosphlipase A (phosphatidylethanolamine), encoded by VYL93_RS19210 [WP_014950154_1].
- H2O + 0.02 Acyl-glycerophosphoethanolamine (E.coli) => Sn-Glycero-3-phosphoethanolamine + H+ + 0.36 Hexadecanoate (n-C16:0) + 0.07 Hexadecenoate (n-C16:1) + 0.5 Octadecenoate (n-C18:1) + 0.02 Tetradecanoate (n-C14:0) + 0.05 Tetradecenoate (n-C14:1) in the cytosol. Lysophospholipase L (acyl-glycerophosphoethanolamine), encoded by VYL93_RS10410 [WP_014948061_1].
- H2O + Undecaprenyl diphosphate => H+ + Phosphate + Undecaprenyl phosphate in the cytosol. Undecaprenyl-diphosphatase, encoded by VYL93_RS11620 [WP_014947854_1] or VYL93_RS09320 [WP_014948273_1].
- H2O + Undecaprenyl diphosphate => H+ + Phosphate + Undecaprenyl phosphate in the extracellular space. Undecaprenyl-diphosphatase (periplasm), encoded by VYL93_RS09320 [WP_014948273_1].

Subsystem: Cell Envelope Biosynthesis